Lipoprotein biosynthesis (signal peptide cleavage) in Parapedobacter koreensis

Class: Protein modification. Proteins placed by automatic annotation (unreviewed entries).

Other members. Genes: lspA (SAMN05421740_101505, A0A1H7G0H4)
